Organism: Coffea canephora
Source: MapMan bin assignment (PLAZA 5.0)

Genes assigned to this bin (2):
- Cc01_g20180
- Cc03_g02500

MapMan bin: DNA damage response > homologous recombination repair (HR) > repair factor (MDC1)
Identifier: 14.3.5
Parent bin: DNA damage response > homologous recombination repair (HR)
